Organism: Deinobacterium chartae. Proteins placed by automatic annotation (unreviewed entries).

Sub-pathway: 2-oxobutanoate from L-threonine
Step 1 of 1: threonine ammonia-lyase (EC 4.3.1.19). Genes: ilvA (HNR42_002625, A0A841I4G7)
  L-threonine = 2-oxobutanoate + NH4(+) [RHEA:22108]

Sub-pathway: 2-oxobutanoate from pyruvate
Step 1 of 3: (R)-citramalate synthase (EC 2.3.3.21). Genes: HNR42_003099 (A0A841I3N2)
  pyruvate + acetyl-CoA + H2O = (3R)-citramalate + CoA + H(+) [RHEA:19045]

Sub-pathway: L-isoleucine from 2-oxobutanoate
Step 1 of 4: acetolactate synthase (EC 2.2.1.6). Genes: HNR42_002958 (A0A841I503), HNR42_002959 (A0A841I5F6)
  2 pyruvate + H(+) = (2S)-2-acetolactate + CO2 [RHEA:25249]
Step 2 of 4: ketol-acid reductoisomerase (NADP(+)) (EC 1.1.1.86); ketol-acid reductoisomerase [NAD(P)(+)] (EC 1.1.1.383). Genes: ilvC (HNR42_002957, A0A841I1E1)
  (2R)-2,3-dihydroxy-3-methylbutanoate + NADP(+) = (2S)-2-acetolactate + NADPH + H(+) [RHEA:22068]
  (2R,3R)-2,3-dihydroxy-3-methylpentanoate + NADP(+) = (S)-2-ethyl-2-hydroxy-3-oxobutanoate + NADPH + H(+) [RHEA:13493]
Step 3 of 4: dihydroxy-acid dehydratase (EC 4.2.1.9). Genes: ilvD (HNR42_002954, A0A841I397)
  (2R)-2,3-dihydroxy-3-methylbutanoate = 3-methyl-2-oxobutanoate + H2O [RHEA:24809]
  (2R,3R)-2,3-dihydroxy-3-methylpentanoate = (S)-3-methyl-2-oxopentanoate + H2O [RHEA:27694]
Step 4 of 4: branched-chain-amino-acid transaminase (EC 2.6.1.42). Genes: ilvE (HNR42_003047, A0A841I3I4)
  L-leucine + 2-oxoglutarate = 4-methyl-2-oxopentanoate + L-glutamate [RHEA:18321]
  L-valine + 2-oxoglutarate = 3-methyl-2-oxobutanoate + L-glutamate [RHEA:24813]
  L-isoleucine + 2-oxoglutarate = (S)-3-methyl-2-oxopentanoate + L-glutamate [RHEA:24801]

Pathway: L-isoleucine biosynthesis (amino-acid biosynthesis) in Deinobacterium chartae.
